Organism: Pipistrellus kuhlii. Proteins placed by automatic annotation (unreviewed entries).

Sub-pathway: L-methionine from L-homocysteine (BhmT route)
Step 1 of 1: betaine--homocysteine S-methyltransferase (EC 2.1.1.5). Genes: mPipKuh1_001451 (A0A7J7YUV9), mPipKuh1_001450 (A0A7J7YUZ2)
  L-homocysteine + glycine betaine = N,N-dimethylglycine + L-methionine [RHEA:22336]

Sub-pathway: L-methionine from L-homocysteine (MetH route)
Step 1 of 1: methionine synthase (EC 2.1.1.13). Genes: mPipKuh1_011924 (A0A7J7TP95)
  (6S)-5-methyl-5,6,7,8-tetrahydrofolate + L-homocysteine = (6S)-5,6,7,8-tetrahydrofolate + L-methionine [RHEA:11172]

Not placed at a step:
Other members. Genes: mPipKuh1_001450 (A0A7J7YV76)

Pathway: L-methionine biosynthesis via de novo pathway (amino-acid biosynthesis) in Pipistrellus kuhlii.
